Pathway: Ubiquitin mediated proteolysis - Aspergillus fischeri
KEGG pathway nfi04120
Organism: Aspergillus fischeri (Eukaryotes > Fungi > Ascomycetes > Eurotiomycetes)
Projected from a reference pathway through KEGG orthologs, so not all of it need apply to this organism.
Class: Genetic Information Processing > Folding, sorting and degradation

Genes
  NFIA_105720: polyubiquitin (UbiD), putative [K08770]
  NFIA_020680: ubiquitin-60S ribosomal protein L40 fusion protein [K02927]
  NFIA_066030: ubiquitin-40S ribosomal protein S31 fusion protein [K02977]
  NFIA_091000: poly(A)+ RNA transport protein (UbaA), putative [K03178; EC 6.2.1.45]
  NFIA_037000: SUMO activating enzyme (AosA), putative [K10684; EC 6.2.1.45]
  NFIA_056290: ubiquitin-like activating enzyme (UbaB), putative [K10685; EC 6.2.1.45]
  NFIA_088910: NEDD8 activating enzyme (UbaC), putative [K10686; EC 6.2.1.64]
  NFIA_060090: ubiquitin conjugating enzyme (UbcB), putative [K10573; EC 2.3.2.23]
  NFIA_059090: ubiquitin conjugating enzyme (UbcK), putative [K06688; EC 2.3.2.23]
